Polypeptide chain elongation in Rhizoctonia solani 123E

Class: Protein biosynthesis. Proteins placed by automatic annotation (unreviewed entries).

Member. Genes: V565_179660 (A0A074RNB8)
  ATP + H2O = ADP + phosphate + H(+) [RHEA:13065]
Other members. Genes: MEF1 (V565_256910, A0A074S6A4)
